Phenylalanine metabolism in unclassified Muribaculaceae (metagenomic species pangenome msp_0888)
Subsystem of Gut microbiome atlas model msp_0888, a genome-scale metabolic model of unclassified Muribaculaceae (metagenomic species pangenome msp_0888). It holds 6 reactions.
The model file names no subsystems; reactions are grouped by the subsystem or pathway that their identifiers have in BiGG, VMH, KEGG or MetaCyc, so a group may be only a fragment of its pathway.

- 2-Oxoglutarate + L-Phenylalanine ⇌ L-Glutamate + Phenylpyruvate in the cytosol. L-Phenylalanine:2-oxoglutarate aminotransferase (EC 2.6.1.1, 2.6.1.1, 2.6.1.9, 2.6.1.5, 2.6.1.57, 2.6.1.58, 2.6.1.9), no gene assigned.
- S-Adenosyl-L-methionine + Caffeoyl-CoA → S-Adenosyl-homocysteine + H+ + Feruloyl-CoA in the cytosol. S-Adenosyl-L-methionine:caffeoyl-CoA 3-O-methyltransferase (EC 2.1.1.104), no gene assigned.
- H2O + H+ + 2-Phenylacetamide ⇌ NH3 + PACT in the cytosol. 2-phenylacetamide amidohydrolase (EC 3.5.1.4), no gene assigned.
- H2O + 2-Hydroxy-6-oxonona-2,4-diene-1,9-dioate → Succinate + H+ + Oxopent-4-enoate in the cytosol. 2-hydroxy-6-ketonona-2,4-dienedioic acid hydrolase (EC 3.7.1.-), no gene assigned.
- H2O + 2-Hydroxy-6-ketononatrienedioate → H+ + Fumarate + Oxopent-4-enoate in the cytosol. 2-hydroxy-6-ketononotrienedioate hydrolase (EC 3.7.1.-), no gene assigned.
- NADH + H+ + 3-Oxoadipyl-CoA → NAD + (3S)-3-Hydroxyadipyl-CoA in the cytosol. (S)-3-hydroxyacyl-CoA:NAD+ oxidoreductase (EC 1.1.1.35), no gene assigned.